# Glycine, serine and threonine metabolism - Paraconexibacter antarcticus
KEGG pathway parn00260
Organism: Paraconexibacter antarcticus (Prokaryotes > Bacteria > Actinomycetota > Paraconexibacter)
Derived from the reference map by orthology, which does not show that the pathway is active here.
Class: Metabolism > Amino acid metabolism

[Threonine biosynthesis, aspartate => homoserine => threonine (module M00018, complete in this genome)]
1) L-Aspartate => 4-Phospho-L-aspartate. ATP + L-Aspartate <=> ADP + 4-Phospho-L-aspartate (R00480, EC 2.7.2.4). Catalysed by aspartate kinase: NBH00_19340.
2) 4-Phospho-L-aspartate => L-Aspartate 4-semialdehyde. L-Aspartate 4-semialdehyde + Orthophosphate + NADP+ <=> 4-Phospho-L-aspartate + NADPH + H+ (R02291, EC 1.2.1.11). Catalysed by aspartate-semialdehyde dehydrogenase: NBH00_19335.
3) L-Aspartate 4-semialdehyde <=> L-Homoserine. L-Homoserine + NAD+ <=> L-Aspartate 4-semialdehyde + NADH + H+ (R01773, EC 1.1.1.3). Catalysed by homoserine dehydrogenase: NBH00_10220. Alternatively: L-Homoserine + NADP+ <=> L-Aspartate 4-semialdehyde + NADPH + H+ (R01775, EC 1.1.1.3). Catalysed by homoserine dehydrogenase: NBH00_10220.
4) L-Homoserine => O-Phospho-L-homoserine. ATP + L-Homoserine <=> ADP + O-Phospho-L-homoserine (R01771, EC 2.7.1.39). Catalysed by homoserine kinase: thrB (NBH00_10235).
5) O-Phospho-L-homoserine => L-Threonine. O-Phospho-L-homoserine + H2O <=> L-Threonine + Orthophosphate (R01466, EC 4.2.3.1). Catalysed by threonine synthase: thrC (NBH00_15300), thrC (NBH00_10225).

[Serine biosynthesis, glycerate-3P => serine (module M00020, complete in this genome)]
1) 3-Phospho-D-glycerate <=> 3-Phosphonooxypyruvate. 3-Phospho-D-glycerate + NAD+ <=> 3-Phosphonooxypyruvate + NADH + H+ (R01513, EC 1.1.1.95). Catalysed by D-3-phosphoglycerate dehydrogenase / 2-oxoglutarate reductase: serA (NBH00_16375).
2) 3-Phosphonooxypyruvate <=> O-Phospho-L-serine. O-Phospho-L-serine + 2-Oxoglutarate <=> 3-Phosphonooxypyruvate + L-Glutamate (R04173, EC 2.6.1.52). Catalysed by phosphoserine aminotransferase: serC (NBH00_16380).
3) O-Phospho-L-serine => L-Serine. O-Phospho-L-serine + H2O <=> L-Serine + Orthophosphate (R00582, EC 3.1.3.3). Catalysed by phosphoserine phosphatase: NBH00_00540, NBH00_00665.

[Glycine cleavage system (module M00621, complete in this genome)]
1) Glycine + Lipoylprotein <=> [Protein]-S8-aminomethyldihydrolipoyllysine + CO2 (R03425, EC 1.4.4.2). Catalysed by glycine cleavage system P protein (glycine dehydrogenase) subunit 1: gcvPA (NBH00_17525); glycine cleavage system P protein (glycine dehydrogenase) subunit 2: gcvPB (NBH00_17520).
2) [Protein]-S8-aminomethyldihydrolipoyllysine + Tetrahydrofolate <=> Dihydrolipoylprotein + 5,10-Methylenetetrahydrofolate + Ammonia (R04125, EC 2.1.2.10). Catalysed by glycine cleavage system T protein (aminomethyltransferase): gcvT (NBH00_17535).
3) Dihydrolipoylprotein => Lipoylprotein. Dihydrolipoylprotein + NAD+ <=> Lipoylprotein + NADH + H+ (R03815, EC 1.8.1.4). Catalysed by dihydrolipoyl dehydrogenase: lpdA (NBH00_00910), lpdA (NBH00_04555).
4) From the substrate of step 2: Glycine + Tetrahydrofolate => Ammonia + 5,10-Methylenetetrahydrofolate. Glycine + Tetrahydrofolate + NAD+ <=> 5,10-Methylenetetrahydrofolate + Ammonia + CO2 + NADH + H+ (R01221, EC 1.4.1.27). Catalysed by glycine cleavage system P protein (glycine dehydrogenase) subunit 1: gcvPA; glycine cleavage system P protein (glycine dehydrogenase) subunit 2: gcvPB; dihydrolipoyl dehydrogenase: lpdA; glycine cleavage system T protein (aminomethyltransferase): gcvT; glycine cleavage system H protein: gcvH (NBH00_17530), NBH00_11885, gcvH (NBH00_11930), NBH00_11935.

[Further reactions]
  Glycine <=> L-Serine. 5,10-Methylenetetrahydrofolate + Glycine + H2O <=> Tetrahydrofolate + L-Serine (R00945, EC 2.1.2.1). Catalysed by glycine hydroxymethyltransferase: NBH00_06330.
  L-Serine => Pyruvate. L-Serine <=> Pyruvate + Ammonia (R00220, EC 4.3.1.19). Catalysed by threonine dehydratase: ilvA (NBH00_10385).
  Betaine aldehyde => Betaine. Betaine aldehyde + NAD+ + H2O <=> Betaine + NADH + 2 H+ (R02565, EC 1.2.1.8). Catalysed by betaine-aldehyde dehydrogenase: NBH00_05465.
  Betaine aldehyde => Betaine. Betaine aldehyde + NADP+ + H2O <=> Betaine + NADPH + 2 H+ (R02566, EC 1.2.1.8). Catalysed by betaine-aldehyde dehydrogenase: NBH00_05465.
  L-Threonine <=> Glycine. L-Threonine <=> Glycine + Acetaldehyde (R00751, EC 4.1.2.48). Catalysed by threonine aldolase: NBH00_21035.
  Glycine <=> L-2-Amino-3-oxobutanoic acid. Acetyl-CoA + Glycine <=> CoA + L-2-Amino-3-oxobutanoic acid (R00371, EC 2.3.1.29). Catalysed by glycine C-acetyltransferase: bioF (NBH00_05525).
  Aminoacetone => Methylglyoxal. Aminoacetone + H2O + Oxygen <=> Methylglyoxal + Ammonia + Hydrogen peroxide (R02529, EC 1.4.3.4). Catalysed by monoamine oxidase: NBH00_24175.
  Glycine <=> Glyoxylate. Glycine + 2-Oxoglutarate <=> Glyoxylate + L-Glutamate (R00372, EC 2.6.1.44). Catalysed by alanine-glyoxylate transaminase / serine-glyoxylate transaminase / serine-pyruvate transaminase: NBH00_23050.
  Glycine <=> L-Allothreonine. L-Allothreonine <=> Glycine + Acetaldehyde (R06171, EC 4.1.2.48). Catalysed by threonine aldolase: NBH00_21035.
  L-Threonine => 2-Oxobutanoate. L-Threonine <=> 2-Oxobutanoate + Ammonia (R00996, EC 4.3.1.19). Catalysed by threonine dehydratase: ilvA.
  L-Serine <=> Hydroxypyruvate. L-Serine + Pyruvate <=> Hydroxypyruvate + L-Alanine (R00585, EC 2.6.1.51). Catalysed by alanine-glyoxylate transaminase / serine-glyoxylate transaminase / serine-pyruvate transaminase: NBH00_23050.
  L-Serine <=> Glycine. L-Serine + Glyoxylate <=> Hydroxypyruvate + Glycine (R00588, EC 2.6.1.45). Catalysed by alanine-glyoxylate transaminase / serine-glyoxylate transaminase / serine-pyruvate transaminase: NBH00_23050.
  L-Serine => L-Tryptophan. L-Serine + Indoleglycerol phosphate <=> L-Tryptophan + D-Glyceraldehyde 3-phosphate + H2O (R02722, EC 4.2.1.20). Catalysed by tryptophan synthase alpha chain: trpA (NBH00_13830); tryptophan synthase beta chain: trpB (NBH00_13825).
  D-Glycerate => 2-Phospho-D-glycerate. D-Glycerate + ATP <=> 2-Phospho-D-glycerate + ADP (R08572, EC 2.7.1.165). Catalysed by glycerate 2-kinase: NBH00_01625.
  2-Phospho-D-glycerate <=> 3-Phospho-D-glycerate (R01518, EC 5.4.2.12). Catalysed by 2,3-bisphosphoglycerate-independent phosphoglycerate mutase: gpmI (NBH00_07135); 2,3-bisphosphoglycerate-independent phosphoglycerate mutase: NBH00_22635.

[Modules complete in this genome]
  Serine biosynthesis, glycerate-3P => serine (M00020)
  Threonine biosynthesis, aspartate => homoserine => threonine (M00018)
  Glycine cleavage system (M00621)
